Organism: [Enterobacter] lignolyticus SCF1. Proteins placed by automatic annotation (unreviewed entries).

Member: thymidylate synthase (EC 2.1.1.45). Genes: thyA (Entcl_0903, E3G526)
  dUMP + (6R)-5,10-methylene-5,6,7,8-tetrahydrofolate = 7,8-dihydrofolate + dTMP [RHEA:12104]

Pathway: dTTP biosynthesis (pyrimidine metabolism) in [Enterobacter] lignolyticus SCF1.
